93222.14 (emmamglass/ProbioticsAndWomensHealth): Biosynthesis of 12-, 14- and 16-membered macrolides
Organism: Pandoraea sputorum
3 reactions and 1 gene.
The model file names no subsystems; reactions are grouped by the subsystem or pathway that their identifiers have in BiGG, VMH, KEGG or MetaCyc, so a group may be only a fragment of its pathway.

1. rxn04323, EC 1.14.13.185
   YC-17 + NADPH + O2 + H+ => Neomethymycin + H2O + NADP  (cytosol)
   Genes: ag:AAC68886

2. rxn04324
   NADPH + O2 + H+ + YC-17 => Methymycin + H2O + NADP  (cytosol)
   Genes: ag:AAC68886

3. rxn04325
   Narbomycin + NADPH + O2 + H+ => Pikromycin + H2O + NADP  (cytosol)
   Genes: ag:AAC68886